Organism: Mus musculus (translated from human by orthology)
Evidence: text mining, prediction, high-throughput screens or automatic expansion of pathway diagrams; not curated as such by hand

Text-mined or predicted regulation:
- Transcription factors without a cited paper, each regulates transcription of [this gene product]: Ctcf, Egr1, Ets1, Tfap2c [PAZAR, DoRothEA confidence D]; Rad21 [ENCODE-proximal]

Target: Gjd3
Identifier: Q91YD1
Protein name: Gap junction delta-3 protein